Clusters of the STRING functional association network
Organism: Papaver somniferum

Fatty acid synthase activity, and Phosphopantetheine binding: C5167_036333, C5167_036336, C5167_038386, C5167_039008, C5167_018010, C5167_018408, C5167_019033, C5167_020880, C5167_021160, C5167_019985, C5167_012291, C5167_013211, C5167_004868, C5167_022149, C5167_024206, C5167_023307, C5167_023997, C5167_025594, C5167_008303, C5167_008304, C5167_010341, C5167_011340, C5167_032179, C5167_032707, C5167_032017, C5167_032895, C5167_032212, C5167_033210, C5167_035151, C5167_050093, C5167_049138, C5167_049503, C5167_049820, C5167_001568, C5167_001370, C5167_001002, C5167_002322, C5167_003395, C5167_043878, C5167_043685, C5167_046083, C5167_047511
3-oxoacyl-[acyl-carrier-protein] synthase activity, and Biotin metabolism: C5167_036333, C5167_036336, C5167_038386, C5167_018010, C5167_019033, C5167_021160, C5167_019985, C5167_012291, C5167_013211, C5167_004868, C5167_024206, C5167_023307, C5167_023997, C5167_025594, C5167_008303, C5167_008304, C5167_032017, C5167_032895, C5167_032212, C5167_033210, C5167_035151, C5167_050093, C5167_049138, C5167_001370, C5167_001002, C5167_002322, C5167_043878, C5167_043685, C5167_047511
Biotin metabolism, and 3-oxoacyl-[acyl-carrier-protein] synthase activity: C5167_036336, C5167_038386, C5167_018010, C5167_019033, C5167_019985, C5167_012291, C5167_004868, C5167_024206, C5167_023997, C5167_025594, C5167_008303, C5167_008304, C5167_032017, C5167_032895, C5167_032212, C5167_033210, C5167_035151, C5167_050093, C5167_049138, C5167_001002, C5167_002322, C5167_043878, C5167_043685, C5167_047511
Biotin metabolism, and Beta-ketoacyl-acyl-carrier-protein synthase III activity: C5167_036336, C5167_038386, C5167_019033, C5167_019985, C5167_012291, C5167_004868, C5167_024206, C5167_023997, C5167_025594, C5167_008304, C5167_032017, C5167_032895, C5167_032212, C5167_033210, C5167_050093, C5167_049138, C5167_002322, C5167_047511
Biotin metabolism: C5167_036336, C5167_019033, C5167_024206, C5167_023997, C5167_008304, C5167_032017, C5167_032895, C5167_032212, C5167_033210, C5167_050093, C5167_002322
Mixed, incl. 3-oxoacyl-(acyl-carrier-protein) reductase, and Beta-ketoacyl-[acyl-carrier-protein] synthase III: C5167_019033, C5167_023997, C5167_032212, C5167_050093, C5167_002322
Mixed, incl. Ribosomal_S19e, and S25 ribosomal protein: C5167_013601, C5167_005242, C5167_022718, C5167_023520, C5167_023669, C5167_011013, C5167_031873, C5167_001889, C5167_045635, C5167_046859
Enoyl-[acyl-carrier-protein] reductase (NADH), and 3-oxoacyl-(acyl-carrier-protein) reductase: C5167_036336, C5167_024206, C5167_008304, C5167_032017, C5167_033210
Beta-ketoacyl synthase, and Beta-ketoacyl-acyl-carrier-protein synthase III activity: C5167_019985, C5167_012291, C5167_004868, C5167_049138, C5167_047511
Mixed, incl. 4-phosphopantetheinyl transferase domain, and Phosphopantetheine binding: C5167_039008, C5167_018408, C5167_020880, C5167_022149, C5167_010341, C5167_011340, C5167_032179, C5167_032707, C5167_049503, C5167_049820, C5167_003395, C5167_046083
4-phosphopantetheinyl transferase domain, and Phosphopantetheine binding: C5167_020880, C5167_010341, C5167_011340, C5167_032179, C5167_049503, C5167_049820, C5167_046083
Mixed, incl. Ribosomal_S19e, and S25 ribosomal protein: C5167_022718, C5167_023520, C5167_001889, C5167_045635, C5167_046859
Phytanoyl-CoA dioxygenase-like, and delta(3,5)-delta(2,4)-dienoyl-CoA isomerase activity: C5167_005516, C5167_022015, C5167_006939, C5167_023034, C5167_025073
Mixed, incl. Tropinone reductase, and Short-chain dehydrogenase/reductase, conserved site: C5167_036334, C5167_037110, C5167_036413, C5167_037109, C5167_037112, C5167_037111, C5167_040116, C5167_040991, C5167_017809, C5167_017878, C5167_017587, C5167_017512, C5167_021000, C5167_020997, C5167_014026, C5167_014916, C5167_014918, C5167_007108, C5167_021907, C5167_021919, C5167_021895, C5167_021942, C5167_007060, C5167_022915, C5167_025065, C5167_008336, C5167_008587, C5167_009814, C5167_031564, C5167_048527, C5167_050666, C5167_001331, C5167_001329, C5167_001196, C5167_042931, C5167_044107, C5167_045018
Tropinone reductase, and Short-chain dehydrogenase/reductase SDR: C5167_036334, C5167_037110, C5167_036413, C5167_037109, C5167_037112, C5167_037111, C5167_040116, C5167_040991, C5167_017809, C5167_017878, C5167_017512, C5167_021000, C5167_020997, C5167_014026, C5167_014916, C5167_014918, C5167_007108, C5167_021907, C5167_021942, C5167_007060, C5167_022915, C5167_025065, C5167_008336, C5167_008587, C5167_009814, C5167_050666, C5167_001331, C5167_001329, C5167_001196, C5167_042931, C5167_045018
Mixed, incl. Tropinone reductase, and 2,4-dienoyl-CoA reductase (NADPH) activity: C5167_037110, C5167_037109, C5167_040116, C5167_017878, C5167_021000, C5167_020997, C5167_014026, C5167_014918, C5167_007108, C5167_021907, C5167_021942, C5167_007060, C5167_022915, C5167_025065, C5167_008587, C5167_009814, C5167_050666, C5167_042931
Mixed, incl. Short-chain dehydrogenase/reductase, conserved site, and 2,4-dienoyl-CoA reductase (NADPH) activity: C5167_040116, C5167_017878, C5167_014026, C5167_014918, C5167_007108, C5167_021942, C5167_007060, C5167_022915, C5167_008587, C5167_009814, C5167_050666, C5167_042931
Mixed, incl. 2,4-dienoyl-CoA reductase (NADPH) activity, and Short-chain dehydrogenase/reductase, conserved site: C5167_040116, C5167_017878, C5167_014918, C5167_007108, C5167_007060, C5167_008587, C5167_042931
Tropinone reductase, and Programmed cell death induced by symbiont: C5167_014026, C5167_021942, C5167_022915, C5167_009814, C5167_050666
Tropinone reductase, and Serine carboxypeptidases, histidine active site: C5167_037112, C5167_037111, C5167_040991, C5167_017809, C5167_001331, C5167_001329, C5167_001196
Mixed, incl. Oxidoreductase Oye-like, and Ferredoxin--NADP reductase: C5167_037832, C5167_017313, C5167_017970, C5167_019893, C5167_019370, C5167_019984, C5167_020936, C5167_021167, C5167_013658, C5167_012966, C5167_012875, C5167_014054, C5167_013449, C5167_014113, C5167_004330, C5167_015029, C5167_004551, C5167_004566, C5167_006393, C5167_024383, C5167_024435, C5167_008029, C5167_009075, C5167_010383, C5167_010386, C5167_010974, C5167_009798, C5167_011317, C5167_010384, C5167_010762, C5167_011502, C5167_034306, C5167_032919, C5167_048122, C5167_048123, C5167_048848, C5167_048132, C5167_048133, C5167_048134, C5167_048126, C5167_048070, C5167_048849, C5167_048810, C5167_049179, C5167_050462, C5167_051118, C5167_000788, C5167_003679, C5167_001917, C5167_042192, C5167_042271, C5167_044597, C5167_045623, C5167_046846, C5167_047539
Mixed, incl. Ferredoxin--NADP reductase, and 2Fe-2S iron-sulfur cluster binding domain: C5167_037832, C5167_017313, C5167_017970, C5167_019370, C5167_020936, C5167_021167, C5167_013658, C5167_012966, C5167_012875, C5167_014054, C5167_014113, C5167_004330, C5167_015029, C5167_004551, C5167_004566, C5167_006393, C5167_024383, C5167_024435, C5167_008029, C5167_009075, C5167_010383, C5167_010386, C5167_010974, C5167_011317, C5167_010384, C5167_010762, C5167_011502, C5167_034306, C5167_032919, C5167_048122, C5167_048123, C5167_048848, C5167_048133, C5167_048134, C5167_048126, C5167_048070, C5167_048810, C5167_049179, C5167_050462, C5167_051118, C5167_000788, C5167_003679, C5167_001917, C5167_042192, C5167_042271, C5167_044597, C5167_045623, C5167_046846, C5167_047539
Mixed, incl. Ferredoxin--NADP reductase, and 2Fe-2S iron-sulfur cluster binding domain: C5167_037832, C5167_017313, C5167_019370, C5167_020936, C5167_021167, C5167_013658, C5167_012966, C5167_012875, C5167_014054, C5167_014113, C5167_015029, C5167_004551, C5167_004566, C5167_006393, C5167_024383, C5167_024435, C5167_008029, C5167_009075, C5167_010383, C5167_010386, C5167_010974, C5167_011317, C5167_010384, C5167_010762, C5167_011502, C5167_034306, C5167_032919, C5167_048122, C5167_048848, C5167_048133, C5167_048126, C5167_048810, C5167_049179, C5167_050462, C5167_051118, C5167_000788, C5167_003679, C5167_001917, C5167_042192, C5167_042271, C5167_044597, C5167_045623, C5167_046846, C5167_047539
Mixed, incl. Ferredoxin--NADP reductase, and 2Fe-2S iron-sulfur cluster binding domain: C5167_037832, C5167_017313, C5167_019370, C5167_020936, C5167_021167, C5167_013658, C5167_014054, C5167_014113, C5167_015029, C5167_004551, C5167_006393, C5167_024383, C5167_024435, C5167_009075, C5167_010383, C5167_010386, C5167_010974, C5167_011317, C5167_010384, C5167_010762, C5167_011502, C5167_034306, C5167_032919, C5167_048122, C5167_048848, C5167_048133, C5167_048126, C5167_049179, C5167_050462, C5167_051118, C5167_000788, C5167_003679, C5167_001917, C5167_042192, C5167_042271, C5167_044597, C5167_045623, C5167_046846, C5167_047539
Mixed, incl. Ferredoxin--NADP reductase, and Ferredoxin [2Fe-2S], plant: C5167_037832, C5167_017313, C5167_021167, C5167_013658, C5167_014054, C5167_015029, C5167_004551, C5167_024383, C5167_024435, C5167_010383, C5167_010974, C5167_011317, C5167_010384, C5167_010762, C5167_034306, C5167_032919, C5167_048133, C5167_048126, C5167_049179, C5167_000788, C5167_003679, C5167_001917, C5167_042192, C5167_042271, C5167_044597, C5167_045623, C5167_046846
Mixed, incl. Ferredoxin--NADP reductase, and Ferredoxin [2Fe-2S], plant: C5167_037832, C5167_017313, C5167_021167, C5167_013658, C5167_014054, C5167_015029, C5167_024383, C5167_024435, C5167_010383, C5167_010384, C5167_010762, C5167_034306, C5167_032919, C5167_049179, C5167_000788, C5167_003679, C5167_001917, C5167_042192, C5167_042271, C5167_044597, C5167_045623, C5167_046846
Pheophorbide a oxygenase, and Ferredoxin [2Fe-2S], plant: C5167_017313, C5167_015029, C5167_024383, C5167_034306, C5167_032919, C5167_049179, C5167_000788, C5167_001917, C5167_042271, C5167_045623
Pheophorbide a oxygenase, and Oxidoreductase activity, acting on other nitrogenous compounds as donors, with NAD or NADP as acceptor: C5167_017313, C5167_024383, C5167_032919, C5167_001917, C5167_042271
Ferredoxin--NADP reductase, plant and Cyanobacteria type, and Ferredoxin [2Fe-2S], plant: C5167_021167, C5167_014054, C5167_010383, C5167_010762, C5167_046846
Mixed, incl. Short chain dehydrogenase, and Protochlorophyllide reductase activity: C5167_019370, C5167_020936, C5167_014113, C5167_006393, C5167_009075, C5167_010386, C5167_011502, C5167_048122, C5167_050462, C5167_051118, C5167_047539
Mixed, incl. Ribosomal_L19e, and Short chain dehydrogenase: C5167_006393, C5167_010386, C5167_011502, C5167_051118, C5167_047539
Cytosolic large ribosomal subunit, and Cytosolic small ribosomal subunit: C5167_004736, C5167_040210, C5167_040675, C5167_040631, C5167_016887, C5167_018258, C5167_018787, C5167_019563, C5167_020673, C5167_012783, C5167_013451, C5167_015098, C5167_005263, C5167_005968, C5167_006216, C5167_005248, C5167_006197, C5167_005542, C5167_007096, C5167_006491, C5167_007183, C5167_022876, C5167_009506, C5167_010014, C5167_031678, C5167_033419, C5167_033053, C5167_035358, C5167_034271, C5167_034240, C5167_035140, C5167_048765, C5167_050225, C5167_000103, C5167_050461, C5167_001074, C5167_000443, C5167_003506, C5167_002420, C5167_003021, C5167_002582, C5167_003133, C5167_003005, C5167_042277, C5167_003647, C5167_042383, C5167_043320, C5167_020932, C5167_044430, C5167_044395, C5167_044468, C5167_045620, C5167_044935, C5167_046210, C5167_047429, C5167_047170
Cytosolic large ribosomal subunit: C5167_004736, C5167_040675, C5167_040631, C5167_018258, C5167_018787, C5167_013451, C5167_015098, C5167_006216, C5167_005248, C5167_006491, C5167_007183, C5167_022876, C5167_010014, C5167_031678, C5167_033419, C5167_033053, C5167_035358, C5167_034271, C5167_035140, C5167_050225, C5167_000103, C5167_050461, C5167_001074, C5167_000443, C5167_002420, C5167_003021, C5167_002582, C5167_003133, C5167_042277, C5167_042383, C5167_043320, C5167_044468, C5167_046210, C5167_047429, C5167_047170
Zinc-binding dehydrogenase, and Pyruvate decarboxylase activity: C5167_037191, C5167_036485, C5167_037205, C5167_037737, C5167_037920, C5167_038087, C5167_039607, C5167_040399, C5167_039804, C5167_039812, C5167_039799, C5167_039953, C5167_039952, C5167_017103, C5167_017929, C5167_018127, C5167_018424, C5167_020555, C5167_012488, C5167_013456, C5167_013274, C5167_015069, C5167_015702, C5167_004675, C5167_005280, C5167_024389, C5167_023320, C5167_023461, C5167_008113, C5167_008114, C5167_025498, C5167_008602, C5167_008010, C5167_008009, C5167_008112, C5167_008111, C5167_010642, C5167_009806, C5167_010447, C5167_010975, C5167_011663, C5167_032479, C5167_032968, C5167_035646, C5167_033954, C5167_048170, C5167_049835, C5167_000500, C5167_001032, C5167_001794, C5167_003681, C5167_003303, C5167_003654, C5167_043819, C5167_045722, C5167_046141, C5167_046452, C5167_047298
Zinc-binding dehydrogenase, and Pyruvate decarboxylase activity: C5167_037191, C5167_036485, C5167_037205, C5167_037737, C5167_037920, C5167_038087, C5167_039607, C5167_039804, C5167_039812, C5167_039799, C5167_039953, C5167_039952, C5167_017929, C5167_018424, C5167_020555, C5167_013456, C5167_013274, C5167_015069, C5167_015702, C5167_004675, C5167_005280, C5167_024389, C5167_023320, C5167_023461, C5167_008113, C5167_008114, C5167_008602, C5167_008009, C5167_008112, C5167_008111, C5167_009806, C5167_010447, C5167_010975, C5167_011663, C5167_032479, C5167_032968, C5167_035646, C5167_033954, C5167_048170, C5167_049835, C5167_000500, C5167_001032, C5167_001794, C5167_003681, C5167_003303, C5167_003654, C5167_043819, C5167_045722, C5167_046141, C5167_046452, C5167_047298
Mixed, incl. Formaldehyde metabolic process, and glyceraldehyde-3-phosphate dehydrogenase (NAD+) (non-phosphorylating) activity: C5167_037191, C5167_036485, C5167_037205, C5167_037920, C5167_039607, C5167_039804, C5167_039812, C5167_039799, C5167_039953, C5167_039952, C5167_017929, C5167_020555, C5167_013274, C5167_015069, C5167_015702, C5167_004675, C5167_005280, C5167_023320, C5167_023461, C5167_008113, C5167_008114, C5167_008112, C5167_008111, C5167_009806, C5167_010447, C5167_010975, C5167_011663, C5167_032479, C5167_032968, C5167_035646, C5167_048170, C5167_049835, C5167_000500, C5167_001032, C5167_001794, C5167_003681, C5167_003303, C5167_003654, C5167_043819, C5167_045722, C5167_046141, C5167_046452, C5167_047298
Mixed, incl. S-(hydroxymethyl)glutathione dehydrogenase activity, and Pyruvate decarboxylase/indolepyruvate decarboxylase-like, PP-binding domain: C5167_036485, C5167_037205, C5167_037920, C5167_039607, C5167_039804, C5167_039799, C5167_039953, C5167_017929, C5167_013274, C5167_015702, C5167_004675, C5167_023461, C5167_008114, C5167_008112, C5167_009806, C5167_010447, C5167_032479, C5167_032968, C5167_035646, C5167_048170, C5167_003681, C5167_003303, C5167_003654, C5167_043819, C5167_047298
S-(hydroxymethyl)glutathione dehydrogenase activity, and Pyruvate decarboxylase/indolepyruvate decarboxylase-like, PP-binding domain: C5167_036485, C5167_037205, C5167_039607, C5167_039953, C5167_017929, C5167_013274, C5167_015702, C5167_004675, C5167_023461, C5167_008114, C5167_008112, C5167_009806, C5167_032968, C5167_035646, C5167_048170, C5167_003681, C5167_003303, C5167_003654, C5167_043819, C5167_047298
S-(hydroxymethyl)glutathione dehydrogenase activity, and Aldehyde dehydrogenase NAD(P)-dependent: C5167_036485, C5167_039953, C5167_013274, C5167_008114, C5167_008112, C5167_035646, C5167_003681, C5167_003654, C5167_043819, C5167_047298
S-(hydroxymethyl)glutathione dehydrogenase activity: C5167_036485, C5167_039953, C5167_008114, C5167_008112, C5167_043819
